beta-Alanine metabolism - Alistipes sp. dk3624
KEGG pathway ald00410
Organism: Alistipes sp. dk3624 (Prokaryotes > Bacteria > Bacteroidota > Alistipes)
The steps and any description are KEGG's general ones. This genome's genes are matched to them by orthology.
Class: Metabolism > Metabolism of other amino acids

Reactions
* beta-Alanine => Pantothenate. ATP + (R)-Pantoate + beta-Alanine <=> AMP + Diphosphate + Pantothenate (R02473, EC 6.3.2.1). Catalysed by pantoate--beta-alanine ligase: GFH31_02170.
* L-Aspartate => beta-Alanine. L-Aspartate <=> beta-Alanine + CO2 (R00489, EC 4.1.1.11, 4.1.1.15). Catalysed by aspartate 1-decarboxylase: GFH31_02175; glutamate decarboxylase: GFH31_12175.
* 3-Aminopropanal => beta-Alanine. 3-Aminopropanal + NAD+ + H2O <=> beta-Alanine + NADH + H+ (R00904, EC 1.2.1.3). Catalysed by aldehyde dehydrogenase (NAD+): GFH31_04605.
* 4-Aminobutyraldehyde => 4-Aminobutanoate. 4-Aminobutyraldehyde + NAD+ + H2O <=> 4-Aminobutanoate + NADH + H+ (R02549, EC 1.2.1.3). Catalysed by aldehyde dehydrogenase (NAD+): GFH31_04605.

Compounds on the reference map, across all species
Acetyl-CoA; L-Aspartate; Malonyl-CoA; beta-Alanine; Propanoyl-CoA; Uracil; L-Histidine; 3-Oxopropanoate; Spermidine; 4-Aminobutanoate; Malonate; Carnosine; 5,6-Dihydrouracil; 4-Aminobutyraldehyde; Spermine; Propynoate; Pantothenate; Propenoyl-CoA; 1,3-Diaminopropane; 3-Hydroxypropanoate; N-Acetyl-beta-alanine; beta-Alanyl-N(pi)-methyl-L-histidine; beta-Alanyl-CoA; 3-Ureidopropionate; D-4'-Phosphopantothenate; Quinolinate; beta-Alanyl-L-arginine; beta-Alanyl-L-lysine; 3-Aminopropanal; 3-Hydroxypropionyl-CoA; beta-Nitropropanoate; 3-Aminopropiononitrile

Related pathways
* Fatty acid biosynthesis; Pyrimidine metabolism; Alanine, aspartate and glutamate metabolism; Arginine and proline metabolism; Cyanoamino acid metabolism; Propanoate metabolism; Pantothenate and CoA biosynthesis
